Carnitine biosynthesis in Penelope pileata

Class: Amine and polyamine biosynthesis. Proteins placed by automatic annotation (unreviewed entries).

Member: trimethyllysine dioxygenase (EC 1.14.11.8). Genes: Tmlhe (PENPIL_R03281, A0A851PC47)
  N(6),N(6),N(6)-trimethyl-L-lysine + 2-oxoglutarate + O2 = (3S)-3-hydroxy-N(6),N(6),N(6)-trimethyl-L-lysine + succinate + CO2 [RHEA:14181]
Member: gamma-butyrobetaine dioxygenase (EC 1.14.11.1). Genes: Bbox1 (PENPIL_R14733, A0A851P186)
  4-(trimethylamino)butanoate + 2-oxoglutarate + O2 = carnitine + succinate + CO2 [RHEA:24028]
